One subsystem of 9646 (GEMsforTrophicLevels), a genome-scale metabolic model of Ailuropoda melanoleuca: 37 reactions and 46 genes.

reaction | equation | compartment | EC | gene rule | PMID
HMR_0712 | isocitrate + NADP+ => AKG + CO2 + NADPH | peroxisome | 1.1.1.42 | IDH2 or IDH1 | 15173171, 10521434
HMR_3992 | 2 ferricytochrome B5 + NADH <=> 2 ferrocytochrome B5 + H+ + NAD+ | cytosol | 1.6.2.2 | CYB5R4 or CYB5R1 or CYB5R2 or CYB5R3 or CYB5R5 | 2500149, 6841358, 7294831, 8143727
HMR_4228 | 3-hydroxyanthranilate + O2 => 2-amino-3-carboxymuconate semialdehyde + H+ | cytosol | 1.13.11.6 | HAAO | 12007609
HMR_4263 | H2O + NAD+ => AMP + 2 H+ + nicotinamide D-ribonucleotide | cytosol | 3.6.1.22 | NUDT12 | -
HMR_4259 | H2O + nicotinamide D-ribonucleotide => H+ + NH3 + nicotinate ribonucleotide | cytosol | 3.5.1.42 | - | 7021549
HMR_4252 | H2O + nicotinate ribonucleotide => nicotinate D-ribonucleoside + Pi | cytosol | 3.1.3.5 | NT5M or ENSAMEG00000002686 or NT5C3B or NT5C3A or RBAK or NT5C or ACP3 or NT5C1A or NT5E or NT5C2 | 11690631, 17405878, 6284244, 7999131
HMR_4253 | ATP + nicotinate D-ribonucleoside => ADP + H+ + nicotinate ribonucleotide | cytosol | - | NMRK1 | -
HMR_4254 | H+ + nicotinate + PRPP <=> nicotinate ribonucleotide + PPi | cytosol | 2.4.2.11 | NAPRT | 17604275
HMR_4257 | ATP + H+ + nicotinate ribonucleotide <=> deamido-NAD + PPi | cytosol | 2.7.7.1, 2.7.7.18 | NMNAT2 or NMNAT1 or NMNAT3 | -
HMR_4255 | deamido-NAD + H2O => AMP + 2 H+ + nicotinate ribonucleotide | cytosol | 3.6.1.22, 3.6.1.9 | ENPP3 or ENPP1 or NUDT12 | 11579996, 11946484
HMR_4260 | ATP + deamido-NAD + glutamine + H2O => AMP + glutamate + H+ + NAD+ + PPi | cytosol | 6.3.5.1 | NADSYN1 | 11947665, 12547821, 2107886
HMR_4261 | ATP + deamido-NAD + NH3 => AMP + NAD+ + PPi | cytosol | 6.3.5.1 | NADSYN1 | -
HMR_4662 | nicotinate D-ribonucleoside + Pi => H+ + nicotinate + ribose-1-phosphate | cytosol | 2.4.2.1 | PNP | 2301, 37803
HMR_8791 | H+ + nicotinamide + ribose-1-phosphate <=> nicotinamide ribonucleoside + Pi | cytosol | 2.4.2.1 | PNP | -
HMR_4265 | ATP + nicotinamide ribonucleoside => ADP + H+ + nicotinamide D-ribonucleotide | cytosol | 2.7.1.22 | NMRK1 | -
HMR_4262 | nicotinamide D-ribonucleotide + PPi <=> H+ + nicotinamide + PRPP | cytosol | 2.4.2.12 | NAMPT | 12555668, 1443581, 14612543, 4344987, 6176238
HMR_7676 | nicotinamide + SAM => 1-methylnicotinamide + SAH | cytosol | 2.1.1.1 | NNMT | -
HMR_7677 | 1-methylnicotinamide + H2O + O2 => H+ + H2O2 + N1-methyl-4-pyridone-5-carboxamide | cytosol | 1.2.3.1 | AOX1 | -
HMR_7678 | 1-methylnicotinamide + H2O + O2 => H+ + H2O2 + N1-methyl-2-pyridone-5-carboxamide | cytosol | 1.2.3.1 | AOX1 | -
HMR_4251 | 2 H+ + PRPP + quinolinate => CO2 + nicotinate ribonucleotide + PPi | cytosol | 2.4.2.19 | QPRT | 17868694
HMR_4264 | H2O + nicotinamide D-ribonucleotide => nicotinamide ribonucleoside + Pi | cytosol | 3.1.3.5 | NT5M or ENSAMEG00000002686 or NT5C3B or NT5C3A or NT5C or ACP3 or NT5C1A or NT5E or NT5C2 | -
Nicotinamide-Nucleotide Adenylyltransferase | ATP + H+ + nicotinamide D-ribonucleotide => NAD+ + PPi | cytosol | 2.7.4.6 | NMNAT2 or NMNAT3 | -
HMR_4267 | ATP + H+ + nicotinamide D-ribonucleotide => NAD+ + PPi | mitochondria | 2.7.7.1 | NMNAT2 or NMNAT1 or NMNAT3 | -
HMR_4268 | ATP + NAD+ => ADP + H+ + NADP+ | mitochondria | 2.7.1.23 | NADK2 or NADK | 11594753
HMR_4269 | ATP + NAD+ => ADP + H+ + NADP+ | cytosol | 2.7.1.23 | NADK2 or NADK | 11594753
HMR_4270 | H2O + NADP+ => NAD+ + Pi | cytosol | 3.1.3.2 | ACP5 or ACP7 or ACP3 or ACP4 or PXYLP1 or ACP6 | -
HMR_4276 | ATP + H+ + nicotinate ribonucleotide <=> deamido-NAD + PPi | nucleus | 2.7.7.1 | NMNAT1 | -
HMR_4278 | ATP + deamido-NAD + NH3 => AMP + NAD+ + PPi | nucleus | 6.3.5.1 | NADSYN1 | -
HMR_4279 | ATP + NAD+ => ADP + H+ + NADP+ | nucleus | 2.7.1.23 | NADK2 or NADK | 11594753
HMR_7142 | H2O + NAD+ => ADP-ribose + H+ + nicotinamide | extracellular | 3.2.2.5 | BST1 or CD38 | -
HMR_7143 | H2O + NAD+ => ADP-ribose + H+ + nicotinamide | cytosol | 3.2.2.5 | BST1 or CD38 | -
HMR_7623 | [protein]-L-arginine + NAD+ => [protein]-omega-N-(ADP-D-ribosyl)-L-arginine + H+ + nicotinamide | cytosol | 2.4.2.31 | SIRT6 or ART4 or ART5 or ART1 or ART3 | -
HMR_7625 | [protein]-L-arginine + H2O + NAD+ => [protein] + H+ + N(omega)-(ADP-D-ribosyl)-L-arginine + nicotinamide | cytosol | 2.4.2.31 | SIRT6 or ART4 or ART5 or ART1 or ART3 | -
HMR_7627 | H2O + NADP+ => ADP-ribose-2-phosphate + H+ + nicotinamide | cytosol | 3.2.2.5 | BST1 or CD38 | -
HMR_8788 | H2O + NADP+ => ADP-ribose-2-phosphate + H+ + nicotinamide | extracellular | 3.2.2.5 | BST1 or CD38 | -
HMR_8790 | ATP + H+ + nicotinamide D-ribonucleotide => NAD+ + PPi | nucleus | 2.7.7.1 | NMNAT1 | -
Nicotinate-Nucleotide Adenylyltransferase, Mitochondrial | ATP + H+ + nicotinate ribonucleotide => PPi + deamido-NAD | mitochondria | 2.7.7.18 | NMNAT3 | 12574164

Genes: IDH2, IDH1, CYB5R4, CYB5R1, CYB5R2, CYB5R3, CYB5R5, HAAO, QPRT, NT5M, ENSAMEG00000002686, NT5C3B, NT5C3A, RBAK, NT5C, ACP3, NT5C1A, NT5E, NT5C2, NMRK1, NAPRT, ENPP3, ENPP1, NUDT12, NMNAT2, NMNAT1, NMNAT3, NADSYN1, NAMPT, NADK2, NADK, ACP5, ACP7, ACP4, PXYLP1, ACP6, PNP, BST1, CD38, SIRT6, ART4, ART5, ART1, ART3, NNMT, AOX1

Subsystem: Nicotinate and nicotinamide metabolism